Pyridoxine 5'-phosphate biosynthesis in Geoalkalibacter subterraneus

Class: Cofactor biosynthesis. Proteins placed by automatic annotation (unreviewed entries).

Sub-pathway: pyridoxine 5'-phosphate from D-erythrose 4-phosphate
Step 4 of 5: 4-hydroxythreonine-4-phosphate dehydrogenase (EC 1.1.1.262). Genes: pdxA (GSUB_15665, A0A0B5FU45)
  4-(phosphooxy)-L-threonine + NAD(+) = 3-amino-2-oxopropyl phosphate + CO2 + NADH [RHEA:32275]
Step 5 of 5: pyridoxine 5'-phosphate synthase (EC 2.6.99.2). Genes: pdxJ (GSUB_12375, A0A0B5FIL4)
  3-amino-2-oxopropyl phosphate + 1-deoxy-D-xylulose 5-phosphate = pyridoxine 5'-phosphate + phosphate + 2 H2O + H(+) [RHEA:15265]
